LPS core biosynthesis in Paraburkholderia bannensis

Class: Bacterial outer membrane biogenesis. Proteins placed by automatic annotation (unreviewed entries).

Member: lipid IVA 3-deoxy-D-manno-octulosonic acid transferase (EC 2.4.99.12). Genes: F4827_003818 (A0A7W9WUL9)
  lipid IVA (E. coli) + CMP-3-deoxy-beta-D-manno-octulosonate = alpha-Kdo-(2->6)-lipid IVA (E. coli) + CMP + H(+) [RHEA:28066]
